L-histidine degradation into L-glutamate in Streptomyces nanshensis

Class: Amino-acid degradation. Proteins placed by automatic annotation (unreviewed entries).

Sub-pathway: N-formimidoyl-L-glutamate from L-histidine
Step 1 of 3: histidine ammonia-lyase (EC 4.3.1.3). Genes: AN218_19255 (A0A1E7L1L4), AN221_42635 (A0A1E7LEL3)
  L-histidine = trans-urocanate + NH4(+) [RHEA:21232]
Step 2 of 3: urocanate hydratase (EC 4.2.1.49). Genes: hutU (AN218_00050, A0A1E7LDG6), hutU (AN221_40410, A0A1E7LG74)
  4-imidazolone-5-propanoate = trans-urocanate + H2O [RHEA:13101]
Step 3 of 3: imidazolonepropionase (EC 3.5.2.7). Genes: hutI (AN218_30660, A0A1E7KR87), hutI (AN221_40430, A0A1E7LGF7)
  4-imidazolone-5-propanoate + H2O = N-formimidoyl-L-glutamate [RHEA:23660]
